Organism: Homo sapiens
Category: Metabolite Pathway / Metabolic

Description:
(5Z,8Z,11Z)-icosa-5,8,11-trienoylcarnitine is an acylcarnitine. The general role of acylcarnitines is to transport acyl-groups, organic acids and fatty acids, from the cytoplasm into the mitochondria so that they can be broken down to produce energy. As part of this process, (5Z,8Z,11Z)-icosa-5,8,11-trienoic acid is first transported into the cell via the long-chain fatty acid transport protein 1 (FATP1). Once inside the cell it undergoes a reaction to form an acyl-CoA derivative called (5Z,8Z,11Z)-icosa-5,8,11-trienoyl-CoA. This reaction is facilitated by the long-chain fatty-acid CoA ligase 1 protein, which adds a CoA moiety to appropriate acyl groups. Many acyl-CoA groups will then further react with other zwitterionic compounds such as carnitine (to form acylcarnitines) and amino acids (to form acyl amides). The carnitine needed to form acylcarnitines inside the cell is transported into the cell by the organic cation/carnitine transporter 2. In forming an acylcarnitine derivative, (5Z,8Z,11Z)-icosa-5,8,11-trienoyl-CoA reacts with L-carnitine to form (5Z,8Z,11Z)-icosa-5,8,11-trienoylcarnitine. This reaction is catalyzed by carnitine O-palmitoyltransferase. This enzyme resides in the mitochondrial outer membrane. While this reaction takes place, the (5Z,8Z,11Z)-icosa-5,8,11-trienoylcarnitine is moved into the mitochondrial intermembrane space. Following the reaction, the newly synthesized acylcarnitine is transported into the mitochondrial matrix by a mitochondrial carnitine/acylcarnitine carrier protein found in the mitochondrial inner membrane. Once in the matrix, (5Z,8Z,11Z)-icosa-5,8,11-trienoylcarnitine can react with the carnitine O-palmitoyltransferase 2 enzyme found in the mitochondrial inner membrane to once again form (5Z,8Z,11Z)-icosa-5,8,11-trienoyl-CoA and L-carnitine. (5Z,8Z,11Z)-icosa-5,8,11-trienoyl-CoA then enters into the mitochondrial beta-oxidation pathway to form aceytl-CoA. Acetyl-CoA can go on to enter the TCA cycle, or it can react with L-carnitine to form L-acetylcarnitine in a reaction catalyzed by Carnitine O-acetyltransferase. This reaction can occur in both directions, and L-acetylcarnitine and CoA can react to form acetyl-CoA and L-carnitine in certain circumstances. Finally, acetyl-CoA in the cytosol can be catalyzed by acetyl-CoA carboxylase 1 to form malonyl-CoA, which inhibits the action of carnitine O-palmitoyltransferase 1, thereby preventing (5Z,8Z,11Z)-icosa-5,8,11-trienoylcarnitine from forming and thereby preventing it from being transported into the mitochondria.

Reactions among these elements:
1. Malonyl-CoA => Acetyl-CoA + Carbon dioxide; enzyme: Malonyl-CoA decarboxylase, mitochondrial (MLYCD)
2. Acetyl-CoA + L-Carnitine <=> L-Acetylcarnitine + Coenzyme A; enzyme: Carnitine O-acetyltransferase (CRAT)
3. L-Acetylcarnitine + L-Carnitine => Acetyl-CoA + Coenzyme A; enzyme: Carnitine O-acetyltransferase (CRAT)
4. Acetyl-CoA => Malonyl-CoA; enzyme: Acetyl-CoA carboxylase 1 (ACACA)

Proteins:
Carnitine O-palmitoyltransferase 1, liver isoform (CPT1A, P50416); Long-chain fatty acid transport protein 1 (SLC27A1, Q6PCB7); Mitochondrial carnitine/acylcarnitine carrier protein (SLC25A20, O43772); Long-chain-fatty-acid--CoA ligase 1 (ACSL1, P33121); Acetyl-CoA carboxylase 1 (ACACA, Q13085); Malonyl-CoA decarboxylase, mitochondrial (MLYCD, O95822); Carnitine O-palmitoyltransferase 2, mitochondrial (CPT2, P23786); Carnitine O-acetyltransferase (CRAT, P43155); Transporter

Genes in the diagram:
SLC22A5

Compounds and other labels in the diagram:
Acetyl-CoA; Adenosine monophosphate; Adenosine triphosphate; Biotin; Carbon dioxide; Coenzyme A; Fatty Acids; L-Acetylcarnitine; L-Carnitine; Magnesium; Malonyl-CoA; Manganese; Pyrophosphate

References:
PMID 1607358, PMID 8584017, PMID 14702039, PMID 12189492, PMID 7892212

Pathway: Acylcarnitine (5Z,8Z,11Z)-icosa-5,8,11-trienoylcarnitine (SMP0124373, PW125829)